Nucleotide excision repair - Epilithonimonas vandammei
KEGG pathway eva03420
Organism: Epilithonimonas vandammei (Prokaryotes > Bacteria > Bacteroidota > Epilithonimonas)
The steps and any description are KEGG's general ones. This genome's genes are matched to them by orthology.
Only part of this genome's gene assignments is listed here.
Class: Genetic Information Processing > Replication and repair

[Genes]
  ligA (EIB75_04800): DNA ligase (NAD+) [K01972; EC 6.5.1.2]
  polA (EIB75_07605): DNA polymerase I [K02335; EC 2.7.7.7]
  EIB75_07660: ATP-dependent DNA helicase [K03657; EC 5.6.2.4]
  uvrA (EIB75_05660): excinuclease ABC subunit A [K03701]
  uvrA (EIB75_10160): excinuclease ABC subunit A [K03701]
  uvrB (EIB75_11030): excinuclease ABC subunit B [K03702]
  uvrC (EIB75_13925): excinuclease ABC subunit C [K03703]
  mfd (EIB75_11525): transcription-repair coupling factor (superfamily II helicase) [K03723; EC 5.6.2.4]
